DTDP-L-rhamnose biosynthesis in Marivirga sericea

Class: Carbohydrate biosynthesis. Proteins placed by automatic annotation (unreviewed entries).

Member: dTDP-4-dehydrorhamnose 3,5-epimerase (EC 5.1.3.13). Genes: SAMN05661096_03058 (A0A1X7KR58)
  dTDP-4-dehydro-6-deoxy-alpha-D-glucose = dTDP-4-dehydro-beta-L-rhamnose [RHEA:16969]
Member: dTDP-4-dehydrorhamnose reductase (EC 1.1.1.133). Genes: SAMN05661096_01188 (A0A1X7J263)
  dTDP-beta-L-rhamnose + NADP(+) = dTDP-4-dehydro-beta-L-rhamnose + NADPH + H(+) [RHEA:21796]
